Organism: Perca fluviatilis. Proteins placed by automatic annotation (unreviewed entries).

Sub-pathway: AMP from adenine
Step 1 of 1: adenine phosphoribosyltransferase (EC 2.4.2.7). Genes: PFLUV_G00226980 (A0A6A5DS19)
  AMP + diphosphate = 5-phospho-alpha-D-ribose 1-diphosphate + adenine [RHEA:16609]

Sub-pathway: AMP from adenosine
Step 1 of 1: adenosine kinase (EC 2.7.1.20). Genes: PFLUV_G00223900 (A0A6A5E010), PFLUV_G00242700 (A0A6A5E6D2)
  adenosine + ATP = AMP + ADP + H(+) [RHEA:20824]

Pathway: AMP biosynthesis via salvage pathway (purine metabolism) in Perca fluviatilis.
